L-tryptophan biosynthesis in Acinetobacter populi

Class: Amino-acid biosynthesis. Proteins placed by automatic annotation (unreviewed entries).

Sub-pathway: L-tryptophan from chorismate
Step 1 of 5: anthranilate synthase (EC 4.1.3.27). Genes: trpE (CAP51_05055, A0A1Z9Z3F8)
  chorismate + L-glutamine = anthranilate + pyruvate + L-glutamate + H(+) [RHEA:21732]
Step 2 of 5: anthranilate phosphoribosyltransferase (EC 2.4.2.18). Genes: trpD (CAP51_14490, A0A1Z9YUL9)
  N-(5-phospho-beta-D-ribosyl)anthranilate + diphosphate = 5-phospho-alpha-D-ribose 1-diphosphate + anthranilate [RHEA:11768]
Step 3 of 5: phosphoribosylanthranilate isomerase (EC 5.3.1.24). Genes: trpF (CAP51_02830, A0A1Z9Z2A6)
  N-(5-phospho-beta-D-ribosyl)anthranilate = 1-(2-carboxyphenylamino)-1-deoxy-D-ribulose 5-phosphate [RHEA:21540]
Step 4 of 5: indole-3-glycerol-phosphate synthase (EC 4.1.1.48). Genes: trpC (CAP51_14495, A0A1Z9YUT4)
  1-(2-carboxyphenylamino)-1-deoxy-D-ribulose 5-phosphate + H(+) = (1S,2R)-1-C-(indol-3-yl)glycerol 3-phosphate + CO2 + H2O [RHEA:23476]
Step 5 of 5: tryptophan synthase (EC 4.2.1.20). Genes: trpB (CAP51_06800, A0A1Z9YZ17), trpB (CAP51_02825, A0A1Z9Z266), trpA (CAP51_02795, A0A1Z9Z273)
  (1S,2R)-1-C-(indol-3-yl)glycerol 3-phosphate + L-serine = D-glyceraldehyde 3-phosphate + L-tryptophan + H2O [RHEA:10532]
